Organism: Falsirhodobacter algicola. Proteins placed by automatic annotation (unreviewed entries).

Member: aldose 1-epimerase (EC 5.1.3.3). Genes: GR316_13075 (A0A8J8MV68)
  alpha-D-glucose = beta-D-glucose [RHEA:10264]

Pathway: hexose metabolism (carbohydrate metabolism) in Falsirhodobacter algicola.
